Regulon: 29908.t000013 targets
Species: Ricinus communis
Database: PlantRegMap
Method: promoter motif matches that lie in conserved elements or pass the FunTFBS conservation filter

Targets with a functional binding site (FunTFBS) (7):
27777.t000012, 29889.t000177, 29680.t000021, 30076.t000112, 29661.t000013, 29737.t000035, 29842.t000204

Targets with a motif in a conserved element (25):
27889.t000009, 28192.t000013, 28202.t000006, 28883.t000041, 29005.t000001, 29631.t000063, 29726.t000089, 29738.t000046, 29813.t000020, 29814.t000028, 29826.t000008, 29889.t000081, 29908.t000209, 29929.t000042, 29968.t000031, 30068.t000047, 30072.t000043, 30147.t000481, 30170.t000215, 30170.t000496, 30174.t000045, 30174.t000192, 30184.t000022, 30190.t000418, 30190.t000559
